A KEGG organism pathway
Organism: Mycobacterium shottsii (Prokaryotes > Bacteria > Actinomycetota > Mycobacterium)
The steps and any description are KEGG's general ones. This genome's genes are matched to them by orthology.

Reactions:
- L-Tyrosine <=> 3-(4-Hydroxyphenyl)pyruvate. L-Tyrosine + 2-Oxoglutarate <=> 3-(4-Hydroxyphenyl)pyruvate + L-Glutamate (R00734, EC 2.6.1.9). Catalysed by histidinol-phosphate aminotransferase: pat (MSHO_09000), hisC (MSHO_36180), MSHO_47150.
- Homogentisate => 4-Maleylacetoacetate. Homogentisate + Oxygen <=> 4-Maleylacetoacetate (R02519, EC 1.13.11.5). Catalysed by homogentisate 1,2-dioxygenase: hmgA (MSHO_21690).
- 3,4-Dihydroxyphenylacetate => Homovanillate. S-Adenosyl-L-methionine + 3,4-Dihydroxyphenylacetate <=> S-Adenosyl-L-homocysteine + Homovanillate (R03304, EC 2.1.1.6). Catalysed by catechol O-methyltransferase: MSHO_37830.
- Tyramine => 4-Hydroxyphenylacetaldehyde. Tyramine + H2O + Oxygen <=> 4-Hydroxyphenylacetaldehyde + Ammonia + Hydrogen peroxide (R02382, EC 1.4.3.21, 1.4.3.4). Catalysed by monoamine oxidase: MSHO_47770, aofH (MSHO_58800); primary-amine oxidase: MSHO_38980, MSHO_38990.
- 2,4-Dihydroxyhept-2-enedioate => Succinate semialdehyde. Succinate semialdehyde + Pyruvate <=> 2,4-Dihydroxyhept-2-enedioate (R01647, EC 4.1.2.52). Catalysed by 4-hydroxy-2-oxoheptanedioate aldolase: MSHO_17760.
- Succinate semialdehyde => Succinate. Succinate semialdehyde + NAD+ + H2O <=> Succinate + NADH + H+ (R00713, EC 1.2.1.16). Catalysed by succinate-semialdehyde dehydrogenase / glutarate-semialdehyde dehydrogenase: gabD1 (MSHO_18990), MSHO_38490.
- Succinate semialdehyde => Succinate. Succinate semialdehyde + NADP+ + H2O <=> Succinate + NADPH + H+ (R00714, EC 1.2.1.16, 1.2.1.79). Catalysed by succinate-semialdehyde dehydrogenase / glutarate-semialdehyde dehydrogenase: gabD1, MSHO_38490.
- Dopamine => 3,4-Dihydroxyphenylacetaldehyde. Dopamine + H2O + Oxygen <=> 3,4-Dihydroxyphenylacetaldehyde + Ammonia + Hydrogen peroxide (R04300, EC 1.4.3.21, 1.4.3.4). Catalysed by monoamine oxidase: MSHO_47770, aofH; primary-amine oxidase: MSHO_38980, MSHO_38990.
- Dopamine => 3-Methoxytyramine. S-Adenosyl-L-methionine + Dopamine <=> S-Adenosyl-L-homocysteine + 3-Methoxytyramine (R04301, EC 2.1.1.6). Catalysed by catechol O-methyltransferase: MSHO_37830.
- 3-Methoxytyramine => 3-Methoxy-4-hydroxyphenylacetaldehyde. 3-Methoxytyramine + H2O + Oxygen <=> 3-Methoxy-4-hydroxyphenylacetaldehyde + Hydrogen peroxide + Ammonia (R04890, EC 1.4.3.4). Catalysed by monoamine oxidase: MSHO_47770, aofH.
- L-Noradrenaline => 3,4-Dihydroxymandelaldehyde. L-Noradrenaline + H2O + Oxygen <=> 3,4-Dihydroxymandelaldehyde + Ammonia + Hydrogen peroxide (R02532, EC 1.4.3.4). Catalysed by monoamine oxidase: MSHO_47770, aofH.
- 3,4-Dihydroxymandelate <=> 3-Methoxy-4-hydroxymandelate. S-Adenosyl-L-methionine + 3,4-Dihydroxymandelate <=> S-Adenosyl-L-homocysteine + 3-Methoxy-4-hydroxymandelate (R04887, EC 2.1.1.6). Catalysed by catechol O-methyltransferase: MSHO_37830.
- L-Noradrenaline => L-Normetanephrine. S-Adenosyl-L-methionine + L-Noradrenaline <=> S-Adenosyl-L-homocysteine + L-Normetanephrine (R02534, EC 2.1.1.6). Catalysed by catechol O-methyltransferase: MSHO_37830.
- L-Normetanephrine => 3-Methoxy-4-hydroxyphenylglycolaldehyde. L-Normetanephrine + H2O + Oxygen <=> 3-Methoxy-4-hydroxyphenylglycolaldehyde + Ammonia + Hydrogen peroxide (R04893, EC 1.4.3.4). Catalysed by monoamine oxidase: MSHO_47770, aofH.
- L-Adrenaline => 3,4-Dihydroxymandelaldehyde. L-Adrenaline + H2O + Oxygen <=> 3,4-Dihydroxymandelaldehyde + Methylamine + Hydrogen peroxide (R02919, EC 1.4.3.4). Catalysed by monoamine oxidase: MSHO_47770, aofH.
- L-Adrenaline => L-Metanephrine. S-Adenosyl-L-methionine + L-Adrenaline <=> S-Adenosyl-L-homocysteine + L-Metanephrine (R02920, EC 2.1.1.6). Catalysed by catechol O-methyltransferase: MSHO_37830.
- L-Metanephrine => 3-Methoxy-4-hydroxyphenylglycolaldehyde. L-Metanephrine + H2O + Oxygen <=> 3-Methoxy-4-hydroxyphenylglycolaldehyde + Hydrogen peroxide + Methylamine (R04894, EC 1.4.3.4). Catalysed by monoamine oxidase: MSHO_47770, aofH.
- 3,4-Dihydroxyphenylethyleneglycol <=> 3,4-Dihydroxymandelaldehyde. 3,4-Dihydroxyphenylethyleneglycol + NAD+ <=> 3,4-Dihydroxymandelaldehyde + NADH + H+ (R04880, EC 1.1.1.1). Catalysed by S-(hydroxymethyl)glutathione dehydrogenase / alcohol dehydrogenase: adhB (MSHO_03860); acetaldehyde dehydrogenase / alcohol dehydrogenase: MSHO_01040; alcohol dehydrogenase, propanol-preferring: adhA_1 (MSHO_20540), adhA_2 (MSHO_40900).
- 3,4-Dihydroxyphenylethyleneglycol => 3-Methoxy-4-hydroxyphenylethyleneglycol. S-Adenosyl-L-methionine + 3,4-Dihydroxyphenylethyleneglycol <=> S-Adenosyl-L-homocysteine + 3-Methoxy-4-hydroxyphenylethyleneglycol (R04881, EC 2.1.1.6). Catalysed by catechol O-methyltransferase: MSHO_37830.

Compounds on the reference map, across all species:
Pyruvate; Succinate; L-Tyrosine; Fumarate; Phenol; Acetoacetate; Succinate semialdehyde; 3,4-Dihydroxy-L-phenylalanine; Tyramine; Hydroquinone; Homogentisate; L-Noradrenaline; 2,5-Dihydroxybenzoate; 4-Hydroxyphenylacetate; L-Adrenaline; 4-Coumarate; Dopaquinone; 4-Maleylacetoacetate; 3,5-Diiodo-L-tyrosine; 4-Fumarylacetoacetate; 3,4-Dihydroxyphenylacetate; 3-(4-Hydroxyphenyl)pyruvate; Maleic acid; L-Dopachrome; Thyroxine; Rosmarinate; Maleylpyruvate; N-Methyltyramine; Triiodothyronine; 3-Fumarylpyruvate; 3-Iodo-L-tyrosine; 2-Oxohept-3-enedioate; 4-Chlorophenylacetate; Dopamine; 4-Hydroxyphenylacetaldehyde; (R)-3-(4-Hydroxyphenyl)lactate; 3,4-Dihydroxyphenylacetaldehyde; 3-(3,4-Dihydroxyphenyl)pyruvate; 5-Carboxy-2-oxohept-3-enedioate; 5,6-Dihydroxyindole-2-carboxylate; 5-Carboxymethyl-2-hydroxymuconate; 3-Amino-3-(4-hydroxyphenyl)propanoate; 2-Hydroxy-5-carboxymethylmuconate semialdehyde; 4-(L-Alanin-3-yl)-2-hydroxy-cis,cis-muconate 6-semialdehyde; 5-(L-Alanin-3-yl)-2-hydroxy-cis,cis-muconate 6-semialdehyde; 4-Hydroxyphenylacetyl-CoA; 2-Hydroxy-3-(4-hydroxyphenyl)propenoate; 3,4-Dihydroxyphenylethyleneglycol; 3,4-Dihydroxymandelaldehyde; 5,6-Dihydroxyindole; Indole-5,6-quinone; 3,4-Dihydroxymandelate; 3-Methoxy-4-hydroxyphenylacetaldehyde; Homovanillate; 3-Methoxy-4-hydroxyphenylglycolaldehyde; 3-Methoxy-4-hydroxymandelate; Gentisate aldehyde; 3-Methoxytyramine; L-Metanephrine; L-Normetanephrine; 3-Hydroxyphenylacetate; 3-Methoxy-4-hydroxyphenylethyleneglycol; 4-Hydroxyphenylacetylglutamic acid; p-Hydroxyphenylacetylglycine; 2-Hydroxyhepta-2,4-dienedioate; 2-Carboxy-2,3-dihydro-5,6-dihydroxyindole; 4-Hydroxyphenylethanol; Salidroside; Stizolobate; Stizolobinate; Hordenine; 2,4-Dihydroxyhept-2-enedioate; 3,4-Dihydroxyphenylpropanoate; Cysteinyldopa; Phaeomelanin; Eumelanin; 5,6-Indolequinone-2-carboxylic acid; (R)-3-(3,4-Dihydroxyphenyl)lactate

The pathway described above: Tyrosine metabolism - Mycobacterium shottsii
KEGG pathway msho00350
Class: Metabolism > Amino acid metabolism

Related pathways:
- Citrate cycle (TCA cycle); Phenylalanine metabolism; Phenylalanine, tyrosine and tryptophan biosynthesis; Pyruvate metabolism; Dioxin degradation; Butanoate metabolism
